# Protein biosynthesis > ribosome biogenesis > large ribosomal subunit (LSU) > LSU proteome > component RPL10

Organism: Brassica oleracea
Source: MapMan bin assignment (PLAZA 5.0)

Genes assigned to this bin (6):
- BolC2t08747H
- BolC5t29961H
- BolC6t38774H
- BolC6t39427H
- BolC8t49287H
- BolC8t52134H

Identifier: 17.1.2.1.9
Parent bin: Protein biosynthesis > ribosome biogenesis > large ribosomal subunit (LSU) > LSU proteome
